Gut microbiome atlas model msp_0790: Exchange and demand reactions
Organism: unclassified Clostridiales 4 (metagenomic species pangenome msp_0790)
130 reactions.

Boundary reactions, boundary, both ways: Cl-; Cu2+; Mg; Ca2+; H2O; H2; Fe2+; fe3; L-Alanine; L-Arginine; L-Asparagine; L-Aspartate; L-Cysteine; L-Glutamate; L-Glutamine; L-Histidine; L-Isoleucine; L-Leucine; L-Lysine; L-Methionine; L-Phenylalanine; L-Threonine; L-Tryptophan; L-Tyrosine; L-Valine; Glycine; L-Proline; Mn2+; Co2+; Folate; H+; Zn2+; L-Serine.
Boundary reactions, boundary, closed by default: Sulfate; NH3; Nitrite; O2; H2S; Amylotriose; BIOT; Cytidine; Cytosine; D-Alanine; Deoxyguanosine; Deoxyinosine; Deoxyuridine; GLUM; Glycerol; GSH; Guanine; Homocysteine; L-Inositol; Ornithine; PPi; XAN; 5'-Deoxyadenosine; Citrate; Cys-Gly; Glycolaldehyde; Maltohexaose; Methanol; N-Acetyl-D-glucosamine; PM; Putrescine; Sorbitol; Spermidine; Thiamin; Adenine; Nicotinamide; 4-Hydroxybenzoate; D-Glutamate; N-Acetyl-D-mannosamine; Siroheme; Menaquinone 7; 2-Demethylmenaquinone 8; Menaquinone 8; Ubiquinone-8; Neu5Ac; Nicotinamide ribonucleotide; 1,2-Diacyl-sn-glycerol dioctadecanoyl; L-Fucose; Arabinan; Amylose; Melitose; H2O2; NO; Sulfite.
Boundary reactions, boundary, leaves the system: Biomass; Butyrate; D-Lactate; Formate; L-Lactate; Propionate; CO2; Acetate; Succinate; Acetaldehyde; Choline; Acetoacetate; Formaldehyde; Fumarate; indol; Isovaleric acid.
Boundary reactions, boundary, enters the system: Phosphate; D-Glucose; Adenosine; AMP; Deoxyadenosine; Deoxycytidine; D-Ribose; Heme; HYXN; Inosine; LACT; L-Arabinose; Maltose; Niacin; Pyridoxal; Riboflavin; Sucrose; Thymidine; Thyminose; Uracil; Uridine; PAN; D-Fructose; D-Mannose; beta D-Galactose; Starch; Melibiose.